# Pyruvate metabolism - Aeromonas sanarellii
KEGG pathway asaa00620
Organism: Aeromonas sanarellii (Prokaryotes > Bacteria > other Gammaproteobacteria > Aeromonas)
Projected from a reference pathway through KEGG orthologs, so not all of it need apply to this organism.
Class: Metabolism > Carbohydrate metabolism

[Pyruvate oxidation, pyruvate => acetyl-CoA (module M00307, complete in this genome)]
1) Pyruvate + Thiamin diphosphate => 2-(alpha-Hydroxyethyl)thiamine diphosphate. Pyruvate + Thiamin diphosphate <=> 2-(alpha-Hydroxyethyl)thiamine diphosphate + CO2 (R00014, EC 1.2.4.1). Catalysed by pyruvate dehydrogenase E1 component: aceE (KXJ75_02645).
2) 2-(alpha-Hydroxyethyl)thiamine diphosphate + Enzyme N6-(lipoyl)lysine <=> [Dihydrolipoyllysine-residue acetyltransferase] S-acetyldihydrolipoyllysine + Thiamin diphosphate (R03270, EC 1.2.4.1). Catalysed by pyruvate dehydrogenase E1 component: aceE.
3) [Dihydrolipoyllysine-residue acetyltransferase] S-acetyldihydrolipoyllysine <=> Acetyl-CoA + Enzyme N6-(dihydrolipoyl)lysine. Acetyl-CoA + Enzyme N6-(dihydrolipoyl)lysine <=> CoA + [Dihydrolipoyllysine-residue acetyltransferase] S-acetyldihydrolipoyllysine (R02569, EC 2.3.1.12). Catalysed by pyruvate dehydrogenase E2 component (dihydrolipoyllysine-residue acetyltransferase): aceF (KXJ75_02650).
  Alternative to steps 1-3: Pyruvate => Acetyl-CoA. Pyruvate + CoA + NAD+ <=> Acetyl-CoA + CO2 + NADH + H+ (R00209, EC 1.2.1.104). Catalysed by pyruvate dehydrogenase E1 component: aceE; dihydrolipoyl dehydrogenase: lpdA (KXJ75_02655); pyruvate dehydrogenase E2 component (dihydrolipoyllysine-residue acetyltransferase): aceF. Alternatively: 2 Reduced ferredoxin + Acetyl-CoA + CO2 + 2 H+ <=> 2 Oxidized ferredoxin + Pyruvate + CoA (R01196, EC 1.2.7.1). Catalysed by pyruvate-ferredoxin/flavodoxin oxidoreductase: nifJ (KXJ75_07965). Alternatively: Pyruvate + CoA + Oxidized flavodoxin <=> Acetyl-CoA + CO2 + Reduced flavodoxin (R10866, EC 1.2.8.1). Catalysed by pyruvate-ferredoxin/flavodoxin oxidoreductase: nifJ.
4) Enzyme N6-(dihydrolipoyl)lysine <=> Enzyme N6-(lipoyl)lysine. Enzyme N6-(dihydrolipoyl)lysine + NAD+ <=> Enzyme N6-(lipoyl)lysine + NADH + H+ (R07618, EC 1.8.1.4). Catalysed by dihydrolipoyl dehydrogenase: lpdA.

[Phosphate acetyltransferase-acetate kinase pathway, acetyl-CoA => acetate (module M00579, complete in this genome)]
1) Acetyl-CoA <=> Acetyl phosphate. Acetyl-CoA + Orthophosphate <=> CoA + Acetyl phosphate (R00230, EC 2.3.1.8). Catalysed by phosphate acetyltransferase: pta (KXJ75_19530).
2) Acetyl phosphate <=> Acetate. ATP + Acetate <=> ADP + Acetyl phosphate (R00315, EC 2.7.2.1). Catalysed by acetate kinase: KXJ75_04480, KXJ75_19525.

[CAM (Crassulacean acid metabolism), dark (module M00168, complete in this genome)]
1) Phosphoenolpyruvate + CO2 => Oxaloacetate. Orthophosphate + Oxaloacetate <=> H2O + Phosphoenolpyruvate + CO2 (R00345, EC 4.1.1.31). Catalysed by phosphoenolpyruvate carboxylase: ppc (KXJ75_03310).
2) Oxaloacetate <=> (S)-Malate. (S)-Malate + NAD+ <=> Oxaloacetate + NADH + H+ (R00342, EC 1.1.1.37). Catalysed by malate dehydrogenase: mdh (KXJ75_20945).

[Further reactions]
  (S)-Malate <=> Pyruvate + CO2. (S)-Malate + NADP+ <=> Pyruvate + CO2 + NADPH + H+ (R00216, EC 1.1.1.40). Catalysed by malate dehydrogenase (oxaloacetate-decarboxylating)(NADP+): KXJ75_23490.
  Pyruvate <=> Phosphoenolpyruvate. ATP + Pyruvate + H2O <=> AMP + Phosphoenolpyruvate + Orthophosphate (R00199, EC 2.7.9.2). Catalysed by pyruvate, water dikinase: ppsA (KXJ75_14690).
  Phosphoenolpyruvate => Pyruvate. ATP + Pyruvate <=> ADP + Phosphoenolpyruvate (R00200, EC 2.7.1.40). Catalysed by pyruvate kinase: pyk (KXJ75_15975), pykF (KXJ75_16675).
  Acetyl phosphate => Acetate. Acetyl phosphate + H2O <=> Acetate + Orthophosphate (R00317, EC 3.6.1.7). Catalysed by acylphosphatase: KXJ75_11860.
  Acetyl-CoA + Formate <=> Pyruvate. Acetyl-CoA + Formate <=> CoA + Pyruvate (R00212, EC 2.3.1.54). Catalysed by formate C-acetyltransferase: pflB (KXJ75_10225).
  Acetate <=> Acetyl adenylate. ATP + Acetate <=> Diphosphate + Acetyl adenylate (R00316, EC 6.2.1.1). Catalysed by acetyl-CoA synthetase: acs (KXJ75_05385).
  Acetyl adenylate <=> Acetyl-CoA. Acetyl adenylate + CoA <=> AMP + Acetyl-CoA (R00236, EC 6.2.1.1). Catalysed by acetyl-CoA synthetase: acs.
  Acetyl-CoA => (S)-Malate. (S)-Malate + CoA <=> Acetyl-CoA + H2O + Glyoxylate (R00472, EC 2.3.3.9). Catalysed by malate synthase: aceB (KXJ75_15480).
  (S)-Malate <=> Pyruvate. (S)-Malate + NAD+ <=> Pyruvate + CO2 + NADH + H+ (R00214, EC 1.1.1.38). Catalysed by malate dehydrogenase (oxaloacetate-decarboxylating): KXJ75_16715, KXJ75_17310.
  Acetyl-CoA => Malonyl-CoA. ATP + Acetyl-CoA + HCO3- <=> ADP + Orthophosphate + Malonyl-CoA (R00742, EC 6.4.1.2). Catalysed by acetyl-CoA carboxylase, biotin carboxylase subunit: accC (KXJ75_05370); acetyl-CoA carboxylase carboxyl transferase subunit alpha: accA (KXJ75_17710); acetyl-CoA carboxylase carboxyl transferase subunit beta: accD (KXJ75_14635); acetyl-CoA carboxylase biotin carboxyl carrier protein: accB (KXJ75_05375).
  Acetyl-CoA => alpha-Isopropylmalate. alpha-Isopropylmalate + CoA <=> Acetyl-CoA + 3-Methyl-2-oxobutanoic acid + H2O (R01213, EC 2.3.3.13). Catalysed by 2-isopropylmalate synthase: leuA (KXJ75_14855), leuA (KXJ75_19565).
  (R)-Lactate => Pyruvate. (R)-Lactate + Acceptor <=> Pyruvate + Reduced acceptor (R00297, EC 1.1.99.6). Catalysed by D-lactate dehydrogenase: KXJ75_09525.
  (R)-Lactate <=> Pyruvate. (R)-Lactate + NAD+ <=> Pyruvate + NADH + H+ (R00704, EC 1.1.1.28). Catalysed by D-lactate dehydrogenase: KXJ75_23435.
  Oxaloacetate <=> Phosphoenolpyruvate. ATP + Oxaloacetate <=> ADP + Phosphoenolpyruvate + CO2 (R00341, EC 4.1.1.49). Catalysed by phosphoenolpyruvate carboxykinase (ATP): pckA (KXJ75_03115).
  Phosphoenolpyruvate => Pyruvate. Nucleoside triphosphate + Pyruvate <=> NDP + Phosphoenolpyruvate (R02320, EC 2.7.1.40). Catalysed by pyruvate kinase: pyk, pykF.
  (S)-Malate <=> Fumarate. (S)-Malate <=> Fumarate + H2O (R01082, EC 4.2.1.2). Catalysed by fumarate hydratase, class I: KXJ75_13005; fumarate hydratase, class II: fumC (KXJ75_18940).
  Fumarate => Succinate. Quinone + Succinate <=> Hydroquinone + Fumarate (R02164, EC 1.3.5.1). Catalysed by succinate dehydrogenase flavoprotein subunit: frdA (KXJ75_05940); succinate dehydrogenase iron-sulfur subunit: KXJ75_05935; succinate dehydrogenase subunit C: KXJ75_05930; succinate dehydrogenase subunit D: frdD (KXJ75_05925).
  Acetaldehyde <=> Acetyl-CoA. Acetaldehyde + CoA + NAD+ <=> Acetyl-CoA + NADH + H+ (R00228, EC 1.2.1.10). Catalysed by acetaldehyde dehydrogenase / alcohol dehydrogenase: adhE (KXJ75_09270).
  Acetaldehyde <=> Acetate. Acetaldehyde + NADP+ + H2O <=> Acetate + NADPH + H+ (R00711, EC 1.2.1.-). Catalysed by aldehyde dehydrogenase: KXJ75_17480.
  Ethanol <=> Acetaldehyde. Ethanol + NAD+ <=> Acetaldehyde + NADH + H+ (R00754, EC 1.1.1.1). Catalysed by S-(hydroxymethyl)glutathione dehydrogenase / alcohol dehydrogenase: KXJ75_00780; acetaldehyde dehydrogenase / alcohol dehydrogenase: adhE.
  (R)-S-Lactoylglutathione => (R)-Lactate. (R)-S-Lactoylglutathione + H2O <=> Glutathione + (R)-Lactate (R01736, EC 3.1.2.6). Catalysed by hydroxyacylglutathione hydrolase: gloB (KXJ75_08290).
  (R)-S-Lactoylglutathione <=> Methylglyoxal. (R)-S-Lactoylglutathione <=> Glutathione + Methylglyoxal (R02530, EC 4.4.1.5). Catalysed by lactoylglutathione lyase: gloA (KXJ75_09125), KXJ75_22210.

[Modules complete in this genome]
  Phosphate acetyltransferase-acetate kinase pathway, acetyl-CoA => acetate (M00579)
  CAM (Crassulacean acid metabolism), dark (M00168)
  Pyruvate oxidation, pyruvate => acetyl-CoA (M00307)
